Organism: Lasiodiplodia theobromae. Proteins placed by automatic annotation (unreviewed entries).

Sub-pathway: L-leucine from 3-methyl-2-oxobutanoate
Step 2 of 4: 3-isopropylmalate dehydratase (EC 4.2.1.33). Genes: LEUA_0 (DBV05_g11762, A0A5N5CW35), LEUA_1 (DBV05_g4511, A0A5N5DG84)
  (2R,3S)-3-isopropylmalate = (2S)-2-isopropylmalate [RHEA:32287]
Step 3 of 4: 3-isopropylmalate dehydrogenase (EC 1.1.1.85). Genes: LEUC (DBV05_g3778, A0A5N5DJ46)
  (2R,3S)-3-isopropylmalate + NAD(+) = 4-methyl-2-oxopentanoate + CO2 + NADH [RHEA:32271]

Pathway: L-leucine biosynthesis (amino-acid biosynthesis) in Lasiodiplodia theobromae.
